A KEGG organism pathway
Organism: Papilio xuthus (Asian swallowtail) (Eukaryotes > Animals > Insects > Lepidoptera)
Projected from a reference pathway through KEGG orthologs, so not all of it need apply to this organism.

[Genes]
E(z) (106121339): histone-lysine N-methyltransferase E(z) isoform X1 [K11430; EC 2.1.1.356]
escl (106122362): polycomb protein EED [K11462]
Su(z)12 (106121416): polycomb protein suz12-B [K11463]
Caf1-55 (106126836): probable histone-binding protein Caf1 [K10752]
Pcl (106117293): uncharacterized protein LOC106117293 [K11485]
Jarid2 (106126397): uncharacterized protein LOC106126397 isoform X1 [K11478]
calypso (106115766): ubiquitin carboxyl-terminal hydrolase calypso isoform X1 [K08588; EC 3.4.19.12]
Asx (106127682): polycomb protein Asx isoform X1 [K11471]
sxc (106122096): UDP-N-acetylglucosamine--peptide N-acetylglucosaminyltransferase 110 kDa subunit isoform X1 [K09667; EC 2.4.1.255]
106126445: UDP-N-acetylglucosamine--peptide N-acetylglucosaminyltransferase 110 kDa subunit-like [K09667; EC 2.4.1.255]
PHO (106124730): transcriptional repressor protein YY1-like isoform X1 [K09201]
106115762: uncharacterized protein LOC106115762 isoform X1 [K23219]
FoxK (106119042): forkhead box protein K1 [K09404]
Sce (106121012): E3 ubiquitin-protein ligase RING1 [K10695; EC 2.3.2.27]
Pc (106128577): polycomb group protein Pc [K11454]
PH (106113756): polyhomeotic-proximal chromatin protein-like isoform X1 [K11456]
Scm (106121949): polycomb protein Scm isoform X1 [K11461]
106125325: polycomb protein Sfmbt-like [K26269]
aurB (106116735): aurora kinase C-like [K11479; EC 2.7.11.1]
eff (106127217): ubiquitin-conjugating enzyme E2-17 kDa [K06689; EC 2.3.2.23]
Usp16-45 (106116951): ubiquitin carboxyl-terminal hydrolase 16 isoform X1 [K11844; EC 3.4.19.12]
RYBP (106115299): YY1-associated factor 2 [K11468]
Kdm2 (106117909): jmjC domain-containing histone demethylation protein 1 isoform X1 [K10276; EC 1.14.11.27]
SkpA (106123556): S-phase kinase-associated protein 1 [K03094]
106118867: ubiquitin carboxyl-terminal hydrolase 7-like isoform X1 [K11838; EC 3.4.19.12]
Usp7 (106118988): ubiquitin carboxyl-terminal hydrolase 7 isoform X1 [K11838; EC 3.4.19.12]
l(3)73Ah (106121917): polycomb group RING finger protein 3 [K11488]
CkIIbeta (106117337): casein kinase II subunit beta [K03115]
wap (106127621): DDB1- and CUL4-associated factor 7 [K11805]
106122063: testis-expressed sequence 10 protein [K14827]
nej (106113352): CREB-binding protein-like [K04498; EC 2.3.1.48]
Dp (106127730): transcription factor Dp-1 isoform X1 [K04683]
Max (106120373): protein max isoform X1 [K04453]
l(3)mbt (106128433): uncharacterized protein LOC106128433 [K24387]
106122378: chromobox protein homolog 1-like [K11586]
wds (106117311): WD repeat-containing protein 5 [K14963]
HDAC1 (106121238): histone deacetylase Rpd3 [K06067; EC 3.5.1.98]

Name of this pathway: Polycomb repressive complex - Papilio xuthus (Asian swallowtail)
KEGG pathway pxu03083
Class: Genetic Information Processing > Chromosome
